ecModel_batch (Yeast-Species-GEMs, ec_Saccharomyces_cerevisiae_GEM): Tryptophan metabolism
Organism: Saccharomyces cerevisiae S288C
62 reactions and 22 genes.

- acetaldehyde + H2O + NAD -> pmet_r_0174 in the mitochondrion. aldehyde dehydrogenase (acetylaldehyde, NAD) (arm), encoded by ALD5 [YER073W] or ALD4 [YOR374W] or ALD6 [YPL061W].
- 7.7375e-06 prot_P40047 [cytoplasm] + pmet_r_0174 [mitochondrion] -> acetate [mitochondrion] + 2 H+ [mitochondrion] + NADH [mitochondrion]. aldehyde dehydrogenase (acetylaldehyde, NAD) (No1), encoded by ALD5 [YER073W].
- 7.7375e-06 prot_P46367 [cytoplasm] + pmet_r_0174 [mitochondrion] -> acetate [mitochondrion] + 2 H+ [mitochondrion] + NADH [mitochondrion]. aldehyde dehydrogenase (acetylaldehyde, NAD) (No2), encoded by ALD4 [YOR374W].
- 3.655e-06 prot_P54115 [cytoplasm] + pmet_r_0174 [mitochondrion] -> acetate [mitochondrion] + 2 H+ [mitochondrion] + NADH [mitochondrion]. aldehyde dehydrogenase (acetylaldehyde, NAD) (No3), encoded by ALD6 [YPL061W].
- acetaldehyde + H2O + NADP(+) -> pmet_r_0175 in the mitochondrion. aldehyde dehydrogenase (acetylaldehyde, NADP) (arm), encoded by ALD5 [YER073W] or ALD4 [YOR374W] or ALD6 [YPL061W].
- 7.7375e-06 prot_P40047 [cytoplasm] + pmet_r_0175 [mitochondrion] -> acetate [mitochondrion] + 2 H+ [mitochondrion] + NADPH [mitochondrion]. aldehyde dehydrogenase (acetylaldehyde, NADP) (No1), encoded by ALD5 [YER073W].
- 7.7375e-06 prot_P46367 [cytoplasm] + pmet_r_0175 [mitochondrion] -> acetate [mitochondrion] + 2 H+ [mitochondrion] + NADPH [mitochondrion]. aldehyde dehydrogenase (acetylaldehyde, NADP) (No2), encoded by ALD4 [YOR374W].
- 3.655e-06 prot_P54115 [cytoplasm] + pmet_r_0175 [mitochondrion] -> acetate [mitochondrion] + 2 H+ [mitochondrion] + NADPH [mitochondrion]. aldehyde dehydrogenase (acetylaldehyde, NADP) (No3), encoded by ALD6 [YPL061W].
- H2O + indol-3-ylacetaldehyde + NAD -> pmet_r_0176 in the mitochondrion. aldehyde dehydrogenase (indole-3-acetaldehyde, NAD) (arm), encoded by ALD5 [YER073W] or ALD4 [YOR374W] or ALD6 [YPL061W].
- 3.9085e-06 prot_P40047 [cytoplasm] + pmet_r_0176 [mitochondrion] -> 2 H+ [mitochondrion] + indole-3-acetate [mitochondrion] + NADH [mitochondrion]. aldehyde dehydrogenase (indole-3-acetaldehyde, NAD) (No1), encoded by ALD5 [YER073W].
- 3.9085e-06 prot_P46367 [cytoplasm] + pmet_r_0176 [mitochondrion] -> 2 H+ [mitochondrion] + indole-3-acetate [mitochondrion] + NADH [mitochondrion]. aldehyde dehydrogenase (indole-3-acetaldehyde, NAD) (No2), encoded by ALD4 [YOR374W].
- 3.655e-06 prot_P54115 [cytoplasm] + pmet_r_0176 [mitochondrion] -> 2 H+ [mitochondrion] + indole-3-acetate [mitochondrion] + NADH [mitochondrion]. aldehyde dehydrogenase (indole-3-acetaldehyde, NAD) (No3), encoded by ALD6 [YPL061W].
- H2O + indol-3-ylacetaldehyde + NADP(+) -> pmet_r_0178 in the mitochondrion. aldehyde dehydrogenase (indole-3-acetaldehyde, NADP) (arm), encoded by ALD5 [YER073W] or ALD4 [YOR374W] or ALD6 [YPL061W].
- 3.9085e-06 prot_P40047 [cytoplasm] + pmet_r_0178 [mitochondrion] -> 2 H+ [mitochondrion] + indole-3-acetate [mitochondrion] + NADPH [mitochondrion]. aldehyde dehydrogenase (indole-3-acetaldehyde, NADP) (No1), encoded by ALD5 [YER073W].
- 3.9085e-06 prot_P46367 [cytoplasm] + pmet_r_0178 [mitochondrion] -> 2 H+ [mitochondrion] + indole-3-acetate [mitochondrion] + NADPH [mitochondrion]. aldehyde dehydrogenase (indole-3-acetaldehyde, NADP) (No2), encoded by ALD4 [YOR374W].
- 3.655e-06 prot_P54115 [cytoplasm] + pmet_r_0178 [mitochondrion] -> 2 H+ [mitochondrion] + indole-3-acetate [mitochondrion] + NADPH [mitochondrion]. aldehyde dehydrogenase (indole-3-acetaldehyde, NADP) (No3), encoded by ALD6 [YPL061W].
- 4-aminobutanal + H2O + NAD -> pmet_r_0201 in the mitochondrion. Aminobutyraldehyde dehydrogenase (arm), encoded by ALD5 [YER073W] or ALD4 [YOR374W] or ALD6 [YPL061W].
- 3.9085e-06 prot_P40047 [cytoplasm] + pmet_r_0201 [mitochondrion] -> gamma-aminobutyrate [mitochondrion] + 2 H+ [mitochondrion] + NADH [mitochondrion]. Aminobutyraldehyde dehydrogenase (No1), encoded by ALD5 [YER073W].
- 3.9085e-06 prot_P46367 [cytoplasm] + pmet_r_0201 [mitochondrion] -> gamma-aminobutyrate [mitochondrion] + 2 H+ [mitochondrion] + NADH [mitochondrion]. Aminobutyraldehyde dehydrogenase (No2), encoded by ALD4 [YOR374W].
- 3.655e-06 prot_P54115 [cytoplasm] + pmet_r_0201 [mitochondrion] -> gamma-aminobutyrate [mitochondrion] + 2 H+ [mitochondrion] + NADH [mitochondrion]. Aminobutyraldehyde dehydrogenase (No3), encoded by ALD6 [YPL061W].
- 2 hydrogen peroxide + 2.2222e-09 prot_P06115 -> 2 H2O + oxygen in the cytoplasm. catalase (No1), encoded by CTT1 [YGR088W].
- 2 hydrogen peroxide [peroxisome] + 2.2222e-09 prot_P15202 [cytoplasm] -> 2 H2O [peroxisome] + oxygen [peroxisome]. catalase (No1), encoded by CTA1 [YDR256C].
- L-tryptophan + oxygen + 2.3148e-05 prot_P47125 -> N-formyl-L-kynurenine in the cytoplasm. L-tryptophan:oxygen 2,3-oxidoreductase (decyclizing) (No1), encoded by BNA2 [YJR078W].
- H2O + N-formyl-L-kynurenine + 1.7253e-06 prot_Q04066 -> formate + H+ + L-kynurenine in the cytoplasm. N-formyl-L-kynurenine amidohydrolase (No1), encoded by BNA7 [YDR428C].
- H2O + L-kynurenine + 0.0012077 prot_Q05979 -> anthranilate + H+ + L-alanine in the cytoplasm. kynureninase (No1), encoded by BNA5 [YLR231C].
- L-alanine + kynurenic acid + 1.8038e-07 prot_P47039 -> L-kynurenine + pyruvate in the cytoplasm. kynurenine aminotransferase (reversible) (No1), encoded by BNA3 [YJL060W].
- H+ + L-kynurenine + NADPH + oxygen + 0.00013684 prot_P38169 -> 3-hydroxy-L-kynurenine + H2O + NADP(+) in the cytoplasm. kynurenine 3-monooxygenase (No1), encoded by BNA4 [YBL098W].
- 3-hydroxy-L-kynurenine + H2O + 7.9365e-05 prot_Q05979 -> 3-hydroxyanthranilate + L-alanine in the cytoplasm. 3-hydroxy-L-kynurenine hydrolase (No1), encoded by BNA5 [YLR231C].
- 3-hydroxyanthranilate + oxygen + 1.1111e-05 prot_P47096 -> 2-amino-3-carboxymuconate-6-semialdehyde + H+ in the cytoplasm. 3-hydroxyanthranilate 3,4-dioxygenase (No1), encoded by BNA1 [YJR025C].
- acetaldehyde + H2O + NADP(+) -> pmet_r_0173 in the cytoplasm. aldehyde dehydrogenase (acetaldehyde, NADP) (arm), encoded by ALD5 [YER073W] or ALD4 [YOR374W] or ALD6 [YPL061W].
- pmet_r_0173 + 7.7375e-06 prot_P40047 -> acetate + 2 H+ + NADPH in the cytoplasm. aldehyde dehydrogenase (acetaldehyde, NADP) (No1), encoded by ALD5 [YER073W].
- pmet_r_0173 + 7.7375e-06 prot_P46367 -> acetate + 2 H+ + NADPH in the cytoplasm. aldehyde dehydrogenase (acetaldehyde, NADP) (No2), encoded by ALD4 [YOR374W].
- pmet_r_0173 + 3.655e-06 prot_P54115 -> acetate + 2 H+ + NADPH in the cytoplasm. aldehyde dehydrogenase (acetaldehyde, NADP) (No3), encoded by ALD6 [YPL061W].
- H2O + indol-3-ylacetaldehyde + NADP(+) -> pmet_r_0177 in the cytoplasm. aldehyde dehydrogenase (indole-3-acetaldehyde, NADP) (arm), encoded by ALD5 [YER073W] or ALD4 [YOR374W] or ALD6 [YPL061W].
- 3.9085e-06 prot_P40047 + pmet_r_0177 -> 2 H+ + indole-3-acetate + NADPH in the cytoplasm. aldehyde dehydrogenase (indole-3-acetaldehyde, NADP) (No1), encoded by ALD5 [YER073W].
- 3.9085e-06 prot_P46367 + pmet_r_0177 -> 2 H+ + indole-3-acetate + NADPH in the cytoplasm. aldehyde dehydrogenase (indole-3-acetaldehyde, NADP) (No2), encoded by ALD4 [YOR374W].
- 3.655e-06 prot_P54115 + pmet_r_0177 -> 2 H+ + indole-3-acetate + NADPH in the cytoplasm. aldehyde dehydrogenase (indole-3-acetaldehyde, NADP) (No3), encoded by ALD6 [YPL061W].
- L-kynurenine + pyruvate + 1.382e-06 prot_P47039 -> L-alanine + kynurenic acid in the cytoplasm. kynurenine aminotransferase (No1), encoded by BNA3 [YJL060W].
- H+ + 2 N-formyl-L-tyrosine + NADPH + 0.00010808 prot_P21595 + 0.00010808 prot_P21623 -> N,N'-diformyldityrosine + NADP(+) in the cytoplasm. N-formyltyrosine oxidase (No1), encoded by DIT2 [YDR402C] and DIT1 [YDR403W].
- cerotic acid [endoplasmic reticulum] + phytosphingosine [endoplasmic reticulum] + 2.1701e-06 prot_P21595 [cytoplasm] -> ceramide-2 (C26) [endoplasmic reticulum]. phytoceramidase (No1), encoded by DIT2 [YDR402C].
- 2-oxoadipic acid + L-glutamate -> pmet_r_0018 in the cytoplasm. 2-aminoadipate transaminase (arm), encoded by YER152C or ARO8 [YGL202W] or BNA3 [YJL060W].
- pmet_r_0018 + 1.8038e-07 prot_P10356 -> 2-oxoglutarate + L-2-aminoadipate in the cytoplasm. 2-aminoadipate transaminase (No1), encoded by YER152C.
- 2-oxoglutarate + L-phenylalanine + 6.3857e-06 prot_P53090 -> keto-phenylpyruvate + L-glutamate in the cytoplasm. phenylalanine transaminase (No1), encoded by ARO8 [YGL202W].
- keto-phenylpyruvate + L-glutamate + 6.3857e-06 prot_P53090 -> 2-oxoglutarate + L-phenylalanine in the cytoplasm. phenylalanine transaminase (reversible) (No1), encoded by ARO8 [YGL202W].
- 2-oxoglutarate + L-tryptophan + 6.3857e-06 prot_P53090 -> indole-3-pyruvate + L-glutamate in the cytoplasm. tryptophan transaminase (No1), encoded by ARO8 [YGL202W].
- 3-(4-hydroxyphenyl)pyruvate + L-glutamate + 6.3857e-06 prot_P53090 -> 2-oxoglutarate + L-tyrosine in the cytoplasm. tyrosine transaminase (No1), encoded by ARO8 [YGL202W].
- 2-oxoglutarate + L-2-aminoadipate -> pmet_r_0018_REV in the cytoplasm. 2-aminoadipate transaminase (reversible) (arm), encoded by YER152C or ARO8 [YGL202W] or BNA3 [YJL060W].
- 3.6216e-05 prot_P10356 + pmet_r_0018_REV -> 2-oxoadipic acid + L-glutamate in the cytoplasm. 2-aminoadipate transaminase (reversible) (No1), encoded by YER152C.
- 6.3857e-06 prot_P53090 + pmet_r_0018_REV -> 2-oxoadipic acid + L-glutamate in the cytoplasm. 2-aminoadipate transaminase (reversible) (No2), encoded by ARO8 [YGL202W].
- 3.6216e-05 prot_P47039 + pmet_r_0018_REV -> 2-oxoadipic acid + L-glutamate in the cytoplasm. 2-aminoadipate transaminase (reversible) (No3), encoded by BNA3 [YJL060W].
- 2-oxoglutarate + L-tyrosine + 6.3857e-06 prot_P53090 -> 3-(4-hydroxyphenyl)pyruvate + L-glutamate in the cytoplasm. tyrosine transaminase (reversible) (No1), encoded by ARO8 [YGL202W].
- pmet_r_0018 + 6.3857e-06 prot_P53090 -> 2-oxoglutarate + L-2-aminoadipate in the cytoplasm. 2-aminoadipate transaminase (No2), encoded by ARO8 [YGL202W].
- pmet_r_0018 + 1.8038e-07 prot_P47039 -> 2-oxoglutarate + L-2-aminoadipate in the cytoplasm. 2-aminoadipate transaminase (No3), encoded by BNA3 [YJL060W].
- 2 acetyl-CoA + 3.0864e-07 prot_P41338 -> acetoacetyl-CoA + CoA in the cytoplasm. acetyl-CoA C-acetyltransferase (No1), encoded by ERG10 [YPL028W].
- acetoacetyl-CoA + CoA + 2.7778e-07 prot_P41338 -> 2 acetyl-CoA in the cytoplasm. acetyl-CoA C-acetyltransferase (reversible) (No1), encoded by ERG10 [YPL028W].
- 2 acetyl-CoA [mitochondrion] + 3.0864e-07 prot_P41338 [cytoplasm] -> acetoacetyl-CoA [mitochondrion] + CoA [mitochondrion]. acetyl-CoA C-acetyltransferase (No1), encoded by ERG10 [YPL028W].
- acetoacetyl-CoA [mitochondrion] + CoA [mitochondrion] + 2.7778e-07 prot_P41338 [cytoplasm] -> 2 acetyl-CoA [mitochondrion]. acetyl-CoA C-acetyltransferase (reversible) (No1), encoded by ERG10 [YPL028W].
- dihydrolipoamide + NAD -> pmet_r_0505 in the mitochondrion. glycine-cleavage complex (lipoamide) (arm), encoded by (GCV3 [YAL044C] and GCV1 [YDR019C] and LPD1 [YFL018C] and GCV2 [YMR189W]) or (KGD2 [YDR148C] and LPD1 [YFL018C] and KGD1 [YIL125W]).
- 3.0899e-07 prot_P09624 [cytoplasm] + 3.0899e-07 prot_P39726 [cytoplasm] + 3.0899e-07 prot_P48015 [cytoplasm] + 3.0899e-07 prot_P49095 [cytoplasm] + pmet_r_0505 [mitochondrion] -> H+ [mitochondrion] + lipoamide [mitochondrion] + NADH [mitochondrion]. glycine-cleavage complex (lipoamide) (No1), encoded by GCV3 [YAL044C] and GCV1 [YDR019C] and LPD1 [YFL018C] and GCV2 [YMR189W].
- 2-oxoglutarate [mitochondrion] + H+ [mitochondrion] + lipoamide [mitochondrion] + 4.2801e-07 prot_P09624 [cytoplasm] + 4.2801e-07 prot_P19262 [cytoplasm] + 4.2801e-07 prot_P20967 [cytoplasm] -> CO2 [mitochondrion] + S(8)-succinyldihydrolipoamide [mitochondrion]. oxoglutarate dehydrogenase (lipoamide) (No1), encoded by KGD2 [YDR148C] and LPD1 [YFL018C] and KGD1 [YIL125W].
- CoA [mitochondrion] + S(8)-succinyldihydrolipoamide [mitochondrion] + 1.6898e-07 prot_P09624 [cytoplasm] + 1.6898e-07 prot_P19262 [cytoplasm] + 1.6898e-07 prot_P20967 [cytoplasm] -> dihydrolipoamide [mitochondrion] + succinyl-CoA [mitochondrion]. oxoglutarate dehydrogenase (dihydrolipoamide S-succinyltransferase) (No1), encoded by KGD2 [YDR148C] and LPD1 [YFL018C] and KGD1 [YIL125W].
- 3.0899e-07 prot_P09624 [cytoplasm] + pmet_r_0505 [mitochondrion] + 3.0899e-07 prot_P19262 [cytoplasm] + 3.0899e-07 prot_P20967 [cytoplasm] -> H+ [mitochondrion] + lipoamide [mitochondrion] + NADH [mitochondrion]. glycine-cleavage complex (lipoamide) (No2), encoded by KGD2 [YDR148C] and LPD1 [YFL018C] and KGD1 [YIL125W].

Genes: YER152C, ARO8, BNA3, BNA5, BNA1, ERG10, ALD5, ALD4, ALD6, CTT1, CTA1, GCV3, GCV1, LPD1, GCV2, KGD2, KGD1, BNA4, BNA2, BNA7, DIT2, DIT1